Organism: Hoeflea marina. Proteins placed by automatic annotation (unreviewed entries).

Sub-pathway: 2-oxobutanoate from L-threonine
Step 1 of 1: threonine ammonia-lyase (EC 4.3.1.19). Genes: ilvA (DFR52_101937, A0A317PRZ4)
  L-threonine = 2-oxobutanoate + NH4(+) [RHEA:22108]

Sub-pathway: 2-oxobutanoate from pyruvate
Step 1 of 3: (R)-citramalate synthase (EC 2.3.3.21). Genes: DFR52_10433 (A0A317PFE4)
  pyruvate + acetyl-CoA + H2O = (3R)-citramalate + CoA + H(+) [RHEA:19045]

Sub-pathway: L-isoleucine from 2-oxobutanoate
Step 1 of 4: acetolactate synthase (EC 2.2.1.6). Genes: DFR52_104432 (A0A317PID0), DFR52_104435 (A0A317PM61)
  2 pyruvate + H(+) = (2S)-2-acetolactate + CO2 [RHEA:25249]
Step 2 of 4: ketol-acid reductoisomerase (NADP(+)) (EC 1.1.1.86); ketol-acid reductoisomerase [NAD(P)(+)] (EC 1.1.1.383). Genes: ilvC (DFR52_104382, A0A317PI75)
  (2R)-2,3-dihydroxy-3-methylbutanoate + NADP(+) = (2S)-2-acetolactate + NADPH + H(+) [RHEA:22068]
  (2R,3R)-2,3-dihydroxy-3-methylpentanoate + NADP(+) = (S)-2-ethyl-2-hydroxy-3-oxobutanoate + NADPH + H(+) [RHEA:13493]
Step 3 of 4: dihydroxy-acid dehydratase (EC 4.2.1.9). Genes: ilvD (DFR52_101902, A0A317PXI4)
  (2R)-2,3-dihydroxy-3-methylbutanoate = 3-methyl-2-oxobutanoate + H2O [RHEA:24809]
  (2R,3R)-2,3-dihydroxy-3-methylpentanoate = (S)-3-methyl-2-oxopentanoate + H2O [RHEA:27694]
Step 3 of 4: dihydroxy-acid dehydratase (EC 4.2.1.9). Genes: ilvD (DFR52_101432, A0A317PU35)
  (2R,3R)-2,3-dihydroxy-3-methylpentanoate = (S)-3-methyl-2-oxopentanoate + H2O [RHEA:27694]
  (2R)-2,3-dihydroxy-3-methylbutanoate = 3-methyl-2-oxobutanoate + H2O [RHEA:24809]
Step 4 of 4: branched-chain-amino-acid transaminase (EC 2.6.1.42). Genes: ilvE (DFR52_106146, A0A317PHW2)
  L-leucine + 2-oxoglutarate = 4-methyl-2-oxopentanoate + L-glutamate [RHEA:18321]
  L-valine + 2-oxoglutarate = 3-methyl-2-oxobutanoate + L-glutamate [RHEA:24813]
  L-isoleucine + 2-oxoglutarate = (S)-3-methyl-2-oxopentanoate + L-glutamate [RHEA:24801]

Pathway: L-isoleucine biosynthesis (amino-acid biosynthesis) in Hoeflea marina.
